Organism: Spirodela polyrhiza
Source: MapMan bin assignment (PLAZA 5.0)

Genes assigned to this bin (1):
- Spipo1G0050800

MapMan bin: Clade-specific metabolism > Brassicaceae > glucosinolate biosynthesis > secondary modifications > benzoyl-CoA ligase (BZO1)
Identifier: 30.1.1.10.5
Parent bin: Clade-specific metabolism > Brassicaceae > glucosinolate biosynthesis > secondary modifications
